L-homocysteine biosynthesis in Seongchinamella unica

Class: Amino-acid biosynthesis. Proteins placed by automatic annotation (unreviewed entries).

Sub-pathway: L-homocysteine from S-adenosyl-L-homocysteine
Step 1 of 1: adenosylhomocysteinase (EC 3.13.2.1). Genes: ahcY (E2F43_05415, A0A4R5LW40)
  S-adenosyl-L-homocysteine + H2O = L-homocysteine + adenosine [RHEA:21708]
